FAD biosynthesis in Oryzisolibacter propanilivorax

Class: Cofactor biosynthesis. Proteins placed by automatic annotation (unreviewed entries).

Sub-pathway: FAD from FMN
Step 1 of 1: FAD synthase (EC 2.7.7.2); riboflavin kinase (EC 2.7.1.26). Genes: SAMN05428957_106252 (A0A1G9TQ50)
  FMN + ATP + H(+) = FAD + diphosphate [RHEA:17237]
  riboflavin + ATP = FMN + ADP + H(+) [RHEA:14357]
